Organism: Canis lupus familiaris

Ligands in cell-cell communication lists:
LOC116183080: listed by ConnectomeDB2025; inferred from the human pair; PMID 12727971
TAC1: listed by ConnectomeDB2025; inferred from the human pair; PMID 12548712, 1311270, 8702757, 8985159
TAC4: listed by ConnectomeDB2025; inferred from the human pair; PMID 11786503

Receptor: TACR1
Protein name: Substance-P receptor